Tetrahydrofolate biosynthesis in Pseudarthrobacter phenanthrenivorans Sphe3

Class: Cofactor biosynthesis. Proteins placed by automatic annotation (unreviewed entries).

Sub-pathway: 2-amino-4-hydroxy-6-hydroxymethyl-7,8-dihydropteridine diphosphate from 7,8-dihydroneopterin triphosphate
Step 3 of 4: dihydroneopterin aldolase (EC 4.1.2.25). Genes: Asphe3_02920 (F0M7V7)
  7,8-dihydroneopterin = 6-hydroxymethyl-7,8-dihydropterin + glycolaldehyde [RHEA:10540]
Step 4 of 4: 2-amino-4-hydroxy-6-hydroxymethyldihydropteridine diphosphokinase (EC 2.7.6.3). Genes: Asphe3_02930 (F0M7V8)
  6-hydroxymethyl-7,8-dihydropterin + ATP = (7,8-dihydropterin-6-yl)methyl diphosphate + AMP + H(+) [RHEA:11412]

Sub-pathway: 7,8-dihydrofolate from 2-amino-4-hydroxy-6-hydroxymethyl-7,8-dihydropteridine diphosphate and 4-aminobenzoate
Step 1 of 2: dihydropteroate synthase (EC 2.5.1.15). Genes: Asphe3_02910 (F0M7V6)
  (7,8-dihydropterin-6-yl)methyl diphosphate + 4-aminobenzoate = 7,8-dihydropteroate + diphosphate [RHEA:19949]

Sub-pathway: 5,6,7,8-tetrahydrofolate from 7,8-dihydrofolate
Step 1 of 1: dihydrofolate reductase (EC 1.5.1.3). Genes: Asphe3_28610 (F0MAP3)
  (6S)-5,6,7,8-tetrahydrofolate + NADP(+) = 7,8-dihydrofolate + NADPH + H(+) [RHEA:15009]
